# Peptidoglycan biosynthesis - Enterococcus saccharolyticus
KEGG pathway esy00550
Organism: Enterococcus saccharolyticus (Prokaryotes > Bacteria > Bacilli > Enterococcus)
Projected from a reference pathway through KEGG orthologs, so not all of it need apply to this organism.
Only part of this genome's gene assignments is listed here.
Class: Metabolism > Glycan biosynthesis and metabolism

Reactions
* UDP-N-acetyl-3-(1-carboxyvinyl)-D-glucosamine => UDP-N-acetylmuramate. UDP-N-acetylmuramate + NAD+ <=> UDP-N-acetyl-3-(1-carboxyvinyl)-D-glucosamine + NADH + H+ (R03191, EC 1.3.1.98). Catalysed by UDP-N-acetylmuramate dehydrogenase: murB (ACMHDP_05455).
* UDP-N-acetylmuramoyl-L-alanine => UDP-N-acetylmuramoyl-L-alanyl-D-glutamate. ATP + UDP-N-acetylmuramoyl-L-alanine + D-Glutamate <=> ADP + Orthophosphate + UDP-N-acetylmuramoyl-L-alanyl-D-glutamate (R02783, EC 6.3.2.9). Catalysed by UDP-N-acetylmuramoylalanine--D-glutamate ligase: murD (ACMHDP_13035).
* UDPMurNAc(oyl-L-Ala-D-gamma-Glu-L-Lys-D-Ala-D-Ala) + di-trans,poly-cis-Undecaprenyl phosphate => MurAc(oyl-L-Ala-D-gamma-Glu-L-Lys-D-Ala-D-Ala)-diphospho-undecaprenol. UDPMurNAc(oyl-L-Ala-D-gamma-Glu-L-Lys-D-Ala-D-Ala) + di-trans,poly-cis-Undecaprenyl phosphate <=> UMP + MurAc(oyl-L-Ala-D-gamma-Glu-L-Lys-D-Ala-D-Ala)-diphospho-undecaprenol (R05629, EC 2.7.8.13). Catalysed by phospho-N-acetylmuramoyl-pentapeptide-transferase: mraY (ACMHDP_13030).
* MurAc(oyl-L-Ala-D-gamma-Glu-L-Lys-D-Ala-D-Ala)-diphospho-undecaprenol => Undecaprenyl-diphospho-N-acetylmuramoyl-(N-acetylglucosamine)-L-alanyl-gamma-D-glutamyl-L-lysyl-D-alanyl-D-alanine. MurAc(oyl-L-Ala-D-gamma-Glu-L-Lys-D-Ala-D-Ala)-diphospho-undecaprenol + UDP-N-acetyl-alpha-D-glucosamine <=> Undecaprenyl-diphospho-N-acetylmuramoyl-(N-acetylglucosamine)-L-alanyl-gamma-D-glutamyl-L-lysyl-D-alanyl-D-alanine + UDP (R05662, EC 2.4.1.227). Catalysed by UDP-N-acetylglucosamine--N-acetylmuramyl-(pentapeptide) pyrophosphoryl-undecaprenol N-acetylglucosamine transferase: murG (ACMHDP_13040).
* Undecaprenyl-diphospho-N-acetylmuramoyl-(N-acetylglucosamine)-L-alanyl-gamma-D-glutamyl-L-lysyl-D-alanyl-D-alanine => Undecaprenyl-diphospho-N-acetylmuramoyl-(N-acetylglucosamine)-L-alanyl-D-isoglutaminyl-L-lysyl-D-alanyl-D-alanine. ATP + Undecaprenyl-diphospho-N-acetylmuramoyl-(N-acetylglucosamine)-L-alanyl-gamma-D-glutamyl-L-lysyl-D-alanyl-D-alanine + Ammonia <=> ADP + Orthophosphate + Undecaprenyl-diphospho-N-acetylmuramoyl-(N-acetylglucosamine)-L-alanyl-D-isoglutaminyl-L-lysyl-D-alanyl-D-alanine (R05030, EC 6.3.5.13). Catalysed by lipid II isoglutaminyl synthase (glutamine-hydrolysing): ACMHDP_10375.
* UDP-N-acetylmuramoyl-L-alanyl-D-glutamate => UDP-N-acetylmuramoyl-L-alanyl-gamma-D-glutamyl-meso-2,6-diaminopimelate. ATP + UDP-N-acetylmuramoyl-L-alanyl-D-glutamate + meso-2,6-Diaminoheptanedioate <=> ADP + Orthophosphate + UDP-N-acetylmuramoyl-L-alanyl-gamma-D-glutamyl-meso-2,6-diaminopimelate (R02788, EC 6.3.2.13). Catalysed by UDP-N-acetylmuramoyl-L-alanyl-D-glutamate--2,6-diaminopimelate ligase: murE (ACMHDP_10235).
* UDP-N-acetylmuramoyl-L-alanyl-D-glutamyl-6-carboxy-L-lysyl-D-alanyl-D-alanine + di-trans,poly-cis-Undecaprenyl phosphate => Undecaprenyl-diphospho-N-acetylmuramoyl-L-alanyl-D-glutamyl-meso-2,6-diaminopimeloyl-D-alanyl-D-alanine. UDP-N-acetylmuramoyl-L-alanyl-D-glutamyl-6-carboxy-L-lysyl-D-alanyl-D-alanine + di-trans,poly-cis-Undecaprenyl phosphate <=> UMP + Undecaprenyl-diphospho-N-acetylmuramoyl-L-alanyl-D-glutamyl-meso-2,6-diaminopimeloyl-D-alanyl-D-alanine (R05630, EC 2.7.8.13). Catalysed by phospho-N-acetylmuramoyl-pentapeptide-transferase: mraY.
* Undecaprenyl-diphospho-N-acetylmuramoyl-L-alanyl-D-glutamyl-meso-2,6-diaminopimeloyl-D-alanyl-D-alanine => Undecaprenyl-diphospho-N-acetylmuramoyl-(N-acetylglucosamine)-L-alanyl-D-glutamyl-meso-2,6-diaminopimeloyl-D-alanyl-D-alanine. Undecaprenyl-diphospho-N-acetylmuramoyl-L-alanyl-D-glutamyl-meso-2,6-diaminopimeloyl-D-alanyl-D-alanine + UDP-N-acetyl-alpha-D-glucosamine <=> Undecaprenyl-diphospho-N-acetylmuramoyl-(N-acetylglucosamine)-L-alanyl-D-glutamyl-meso-2,6-diaminopimeloyl-D-alanyl-D-alanine + UDP (R05032, EC 2.4.1.227). Catalysed by UDP-N-acetylglucosamine--N-acetylmuramyl-(pentapeptide) pyrophosphoryl-undecaprenol N-acetylglucosamine transferase: murG.
* UDP-N-acetyl-3-(1-carboxyvinyl)-D-glucosamine => UDP-N-acetylmuramate. UDP-N-acetylmuramate + NADP+ <=> UDP-N-acetyl-3-(1-carboxyvinyl)-D-glucosamine + NADPH + H+ (R03192, EC 1.3.1.98). Catalysed by UDP-N-acetylmuramate dehydrogenase: murB.
* di-trans,poly-cis-Undecaprenol => di-trans,poly-cis-Undecaprenyl phosphate. ATP + di-trans,poly-cis-Undecaprenol <=> ADP + di-trans,poly-cis-Undecaprenyl phosphate (R05626, EC 2.7.1.66). Catalysed by undecaprenol kinase: ACMHDP_04555.

Other genes on the map
* ACMHDP_02650: PBP1A family penicillin-binding protein [K05366; EC 2.4.99.28, 3.4.16.4]
* ACMHDP_10255: PBP1A family penicillin-binding protein [K12555; EC 2.4.99.28, 3.4.16.4]
